Organism: Artemisia annua. Proteins placed by automatic annotation (unreviewed entries).

Member: cytochrome-c oxidase (EC 7.1.1.9). Genes: CTI12_AA349410 (A0A2U1MRM1), CTI12_AA266760 (A0A2U1NH47), CTI12_AA260440 (A0A2U1NJ29)
  4 Fe(II)-[cytochrome c] + O2 + 8 H(+)(in) = 4 Fe(III)-[cytochrome c] + 2 H2O + 4 H(+)(out) [RHEA:11436]
Other members. Genes: CTI12_AA606020 (A0A2U1KGB7)

Pathway: oxidative phosphorylation (energy metabolism) in Artemisia annua.
